urate conversion to allantoin II

Organism: Zea mays Ms71
Source: MaizeGDB_E2P2_Ms71 E2P2 pathway table (computationally predicted pathway/genome database)

Steps:
1. urate + NADH + H+ + dioxygen => (S)-5-hydroxyisourate + NAD+ + H2O (EC 1.14.13.113; RXN-11186)
   enzyme: FAD-dependent urate hydroxylase, encoded by Zm00035ab252780, Zm00035ab252800, Zm00035ab418020, Zm00035ab418050
2. (S)-5-hydroxyisourate + H2O => (S)-2-oxo-4-hydroxy-4-carboxy-5-ureidoimidazoline + H+ (EC 3.5.2.17; 3.5.2.17-RXN)
   enzyme: hydroxyisourate hydrolase, encoded by Zm00035ab407140
3. H+ + (S)-2-oxo-4-hydroxy-4-carboxy-5-ureidoimidazoline => (S)-(+)-allantoin + CO2 (EC 4.1.1.97; RXN-6201)
   enzyme: 2-oxo-4-hydroxy-4-carboxy-5-ureidoimidazoline decarboxylase, encoded by Zm00035ab407140

Genes (5): Zm00035ab252780, Zm00035ab252800, Zm00035ab418020, Zm00035ab418050, Zm00035ab407140

Identifier: PWY-7394
Pathway class: Urate Degradation
Linked pathways: (S)-(+)-allantoin -> Allantoin Degradation
Evidence in the reference record: computational

Summary (from the reference record of this pathway):
Summary from MetaCyc:

The purine degradation pathway plays an important role in nitrogen metabolism in most organisms. The final product of de novo purine biosynthesis, IMP, is degraded through sequential enzymatic steps into urate, which contains a high level of nitrogen [PMID 11891236] (see purine nucleotides degradation II (aerobic)). In most organisms, including some bacteria, plants, and certain animals, urate is metabolized via a common pathway, producing the stereospecific form (S)-(+)-allantoin as the final product [PMID 16317038]. Some organisms that are not able to degrade urate include humans, apes, birds and reptiles [PMID 16462750].

It has previously been thought that allantoin is formed from urate in a single step, catalyzed by urate oxidase. However, it is now established that the process involves three different enzymes [PMID 16462750]. In the first step of the pathway urate is oxidized to (S)-5-hydroxyisourate. There are four analogous types of urate hydroxylase enzymes, all of which hydroxylate urate to (S)-5-hydroxyisourate. The first type, encoded by the G-10284 gene, was discovered in Glycine max [PMID 16593585]. The other three types are represented by the HpxO from Klebsiella pneumoniae [PMID 19260710], HpyO from Xanthomonas campestris [PMID 23760935], and PuuD from Agrobacterium tumefaciens [PMID 26349049].

(S)-5-hydroxyisourate is relatively unstable, and indeed decomposes in vitro to yield allantoin. However, this spontaneous reaction is unlikely to be physiologically relevant, because spontaneous decomposition yields racemic allantoin, while organisms contain mostly the (S)-(+)-allantoin enantiomer.

An enzyme that catalyzes the hydrolysis of the N1-C6 bond of (S)-5-hydroxyisourate, forming (S)-2-oxo-4-hydroxy-4-carboxy-5-ureidoimidazoline, has been discovered and isolated from Glycine max [PMID 10567345]. An enzyme that catalyzes the decarboxylation of (S)-2-oxo-4-hydroxy-4-carboxy-5-ureidoimidazoline to (S)-(+)-allantoin was first discovered in mouse [PMID 16462750] and eventually purified from Klebsiella pneumoniae [PMID 20826786].
